Organism: Streptomyces coelicolor A3(2). Proteins placed by automatic annotation (unreviewed entries).

Sub-pathway: sulfite from sulfate
Step 2 of 3: adenylyl-sulfate kinase (EC 2.7.1.25). Genes: cysC (SCO6099, Q9ADG4)
  adenosine 5'-phosphosulfate + ATP = 3'-phosphoadenylyl sulfate + ADP + H(+) [RHEA:24152]

Pathway: hydrogen sulfide biosynthesis (sulfur metabolism) in Streptomyces coelicolor A3(2).
